Organism: Changchengzhania lutea SM1355, genome GCF_006974145.1 (Bacteroidota); 4 of 9 orthologous groups of one pathway present.

- UbiA, 4-hydroxybenzoate polyprenyltransferase (COG0382; EC 2.5.1.39): FAF07_RS00575 (WP_246067743.1, 291 aa), FAF07_RS10975 (WP_142785153.1, 300 aa)
  an all-trans-polyprenyl diphosphate + 4-hydroxybenzoate = a 4-hydroxy-3-(all-trans-polyprenyl)benzoate + diphosphate
- UbiH, 2-polyprenyl-6-methoxyphenol hydroxylase (COG0654; EC 1.14.13.240): FAF07_RS12530 (WP_142785424.1, 466 aa)
  a 2-(all-trans-polyprenyl)phenol + NADPH + O2 + H(+) = a 3-(all-trans-polyprenyl)benzene-1,2-diol + NADP(+) + H2O
- AarF, Probable protein kinase of UbiI (COG0661): FAF07_RS00625 (WP_142783269.1, 436 aa), FAF07_RS14300 (WP_142785746.1, 554 aa), FAF07_RS17845 (WP_142786392.1, 442 aa)
- UbiG, 2-polyprenyl-6-hydroxyphenol methylase (COG2227; EC 2.1.1.222): FAF07_RS03385 (WP_142783783.1, 231 aa), FAF07_RS07420 (WP_246067802.1, 280 aa), FAF07_RS08040 (WP_142784611.1, 241 aa), FAF07_RS08475 (WP_142784690.1, 210 aa), FAF07_RS11465 (WP_142785233.1, 215 aa), FAF07_RS12550 (WP_142785427.1, 266 aa), FAF07_RS13390 (WP_142785578.1, 216 aa), FAF07_RS13740 (WP_142785652.1, 243 aa)
  a 3-(all-trans-polyprenyl)benzene-1,2-diol + S-adenosyl-L-methionine = a 2-methoxy-6-(all-trans-polyprenyl)phenol + S-adenosyl-L-homocysteine + H(+)
Not found in this genome: UbiC (COG3161), UbiD (COG0043), UbiX (COG0163), COQ7 (COG2941), COQ4 (COG5031)

Pathway or system: Ubiquinone biosynthesis.
